ROMO1: predicted functional interactions
Reactome functional interaction network. Organism: Homo sapiens.

- ROMO1 has a predicted functional interaction (classifier score) with TIMM17A (0.90).